# Protein homeostasis > ubiquitin-proteasome system > 26S proteasome > regulation

Organism: Beta vulgaris subsp. vulgaris
Source: MapMan bin assignment (MapMan store resource 534)

Protein homeostasis > ubiquitin-proteasome system > 26S proteasome > regulation > regulatory protein (PTRE1) (1):
bv3_055480_riyx

Protein homeostasis > ubiquitin-proteasome system > 26S proteasome > regulation > assembly quality control factor (ECM29) (1):
- bv4_074030_jhsa

Identifier: 19.2.5.3
Parent bin: Protein homeostasis > ubiquitin-proteasome system > 26S proteasome
Child terms with annotated genes: Protein homeostasis > ubiquitin-proteasome system > 26S proteasome > regulation > regulatory protein (PTRE1) (1); Protein homeostasis > ubiquitin-proteasome system > 26S proteasome > regulation > assembly quality control factor (ECM29) (1)
